D-ribose degradation in Butyricicoccus pullicaecorum 1.2

Class: Carbohydrate metabolism. Proteins placed by automatic annotation (unreviewed entries).

Sub-pathway: D-ribose 5-phosphate from beta-D-ribopyranose
Step 1 of 2: D-ribose pyranase (EC 5.4.99.62). Genes: rbsD (HMPREF1526_01187, R8W0C8)
  beta-D-ribopyranose = beta-D-ribofuranose [RHEA:25432]
Step 2 of 2: ribokinase (EC 2.7.1.15). Genes: rbsK (HMPREF1526_01191, R8VZY4)
  D-ribose + ATP = D-ribose 5-phosphate + ADP + H(+) [RHEA:13697]
